Pathway: Bacterial secretion system - Corynebacterium endometrii
KEGG pathway cee03070
Organism: Corynebacterium endometrii (Prokaryotes > Bacteria > Actinomycetota > Corynebacterium)
Projected from a reference pathway through KEGG orthologs, so not all of it need apply to this organism.
Class: Environmental Information Processing > Membrane transport

Genes:
- CENDO_06350: preprotein translocase subunit SecD [K03072]
- CENDO_06345: preprotein translocase subunit SecF [K03074]
- CENDO_01790: preprotein translocase subunit SecE [K03073]
- CENDO_06035: preprotein translocase subunit SecG [K03075]
- CENDO_02095: preprotein translocase subunit SecY [K03076]
- CENDO_06355: preprotein translocase subunit YajC [K03210]
- misCB (CENDO_10780): Membrane protein insertase MisCB precursor [K03217]
- yidC (CENDO_11220): Membrane protein insertase YidC [K03217]
- CENDO_02930: preprotein translocase subunit SecA [K03070; EC 7.4.2.8]
- CENDO_05615: preprotein translocase subunit SecA [K03070; EC 7.4.2.8]
- ftsY (CENDO_07285): Signal recognition particle receptor FtsY [K03110]
- ffh (CENDO_07235): Signal recognition particle protein [K03106; EC 3.6.5.4]
- tatAy (CENDO_05750): Sec-independent protein translocase protein TatAy [K03116]
- CENDO_04485: sec-independent translocase [K03117]
- tatC (CENDO_05745): Sec-independent protein translocase protein TatC [K03118]
